Organism: Penicillium decumbens. Proteins placed by automatic annotation (unreviewed entries).

Member: 4-hydroxybenzoate polyprenyltransferase (EC 2.5.1.39). Genes: PENDEC_c024G00659 (A0A1V6P035), PENDEC_c021G04606 (A0A1V6P616)
  an all-trans-polyprenyl diphosphate + 4-hydroxybenzoate = a 4-hydroxy-3-(all-trans-polyprenyl)benzoate + diphosphate [RHEA:44504]
Other members. Genes: PENDEC_c022G03283 (A0A1V6P0V3), PENDEC_c004G00509 (A0A1V6PHP9)

Pathway: terpenoid biosynthesis (secondary metabolite biosynthesis) in Penicillium decumbens.
